Pathway: Intestinal immune network for IgA production - Dromaius novaehollandiae (emu)
KEGG pathway dne04672
Organism: Dromaius novaehollandiae (emu) (Eukaryotes > Animals > Birds > Palaeognathae)
Projected from a reference pathway through KEGG orthologs, so not all of it need apply to this organism.
Class: Organismal Systems > Immune system

The intestine is the largest lymphoid tissue in the body. One striking feature of intestinal immunity is its ability to generate great amounts of noninflammatory immunoglobulin A (IgA) antibodies that serve as the first line of defense against microorganisms. The basic map of IgA production includes induction of mucosal B cells in the Peyer's patches, circulation through the bloodstream and homing to intestinal mucosa of IgA-commited plasma cells, and local antibody production for export across the intestinal membranes. Multiple cytokines, including TGF-{beta}, IL-10, IL-4, IL-5, and IL-6, are required to promote IgA class switching and terminal differentiation process of the B cells. Secreted IgA promotes immune exclusion by entrapping dietary antigens and microorganisms in the mucus and functions for neutralization of toxins and pathogenic microbes.

Interactions and regulation (reference wiring, genes placed by orthology)
  Key: -> activation, -| inhibition, => induced expression, =| repressed expression, --- binding, -+- dissociation, ..> indirect effect, -/- lost interaction, ... state change.
  CD80/CD86 -> CD28 (binding/association)
  TNFSF13B -> TNFRSF13B; TNFRSF17; TNFRSF13C (binding/association)
  CXCL12 --- CXCR4/112988309 [CXCR4]
  CCL28 --- CCR10
  CD40LG -> CD40 (binding/association)
  ICOSLG -> ICOS (binding/association)

Genes
  CD40 (112992151): tumor necrosis factor receptor superfamily member 5 [K03160]
  CD40LG (112989703): CD40 ligand [K03161]
  CCR9 (112979679): C-C chemokine receptor type 9 [K04184]
  CCR10 (112995824): C-C chemokine receptor type 10 [K04185]
  112988309: C-X-C chemokine receptor type 4-like [K04189]
  CXCR4 (112997455): C-X-C chemokine receptor type 4-like [K04189]
  MAP3K14 (112987825): mitogen-activated protein kinase kinase kinase 14 [K04466; EC 2.7.11.25]
  TNFRSF13B (112980351): tumor necrosis factor receptor superfamily member 13B [K05150]
  TNFRSF13C (112984634): tumor necrosis factor receptor superfamily member 13C [K05151]
  TNFRSF17 (112981022): tumor necrosis factor receptor superfamily member 17 [K05153]
  IL6 (112986051): interleukin 6 [K05405]
  CD80 (112979270): T-lymphocyte activation antigen CD80 [K05412]
  CD86 (112985902): T-lymphocyte activation antigen CD86 isoform X1 [K05413]
  112994149: interleukin 5 [K05428]
  IL4 (112994150): interleukin 4 [K05430]
  IL15 (112986703): interleukin 15 [K05433]
  IL10 (112990134): interleukin-10 [K05443]
  TNFSF13B (112984536): tumor necrosis factor ligand superfamily member 13B isoform X1 [K05476]
  CCL28 (112984003): C-C motif chemokine 28 [K05513]
  CD28 (112983980): T-cell-specific surface glycoprotein CD28 [K06470]
  ITGA4 (112989265): integrin alpha-4 [K06483]
  ICOSLG (112981989): ICOS ligand [K06710]
  ICOS (112978673): inducible T-cell costimulator [K06713]
  CXCL12 (112989057): C-X-C motif chemokine 12 [K10031]
  AICDA (112992434): single-stranded DNA cytosine deaminase [K10989; EC 3.5.4.38]
  PIGR (112990373): polymeric immunoglobulin receptor [K13073]
